Organism: Krasilnikovia cinnamomea. Proteins placed by automatic annotation (unreviewed entries).

Sub-pathway: sn-glycerol 3-phosphate from glycerol
Step 1 of 1: glycerol kinase (EC 2.7.1.30). Genes: glpK (EV385_1834, A0A4Q7ZGZ7), glpK (EV385_3244, A0A4Q7ZKG7), glpK (EV385_3242, A0A4Q7ZM43)
  glycerol + ATP = sn-glycerol 3-phosphate + ADP + H(+) [RHEA:21644]

Pathway: glycerol degradation via glycerol kinase pathway (polyol metabolism) in Krasilnikovia cinnamomea.
